# RNA processing > pre-mRNA splicing > U1/U2/U4/U5-associated Sm accessory ribonucleoprotein complex > component Sm-D2

Organism: Setaria italica
Source: MapMan bin assignment (PLAZA 5.0)

Genes assigned to this bin (3):
- Seita.3G065200
- Seita.7G169200
- Seita.5G465700

Identifier: 16.2.2.3
Parent bin: RNA processing > pre-mRNA splicing > U1/U2/U4/U5-associated Sm accessory ribonucleoprotein complex
